Pathway: N-Glycan biosynthesis - Prionailurus bengalensis (leopard cat)
KEGG pathway pbg00510
Organism: Prionailurus bengalensis (leopard cat) (Eukaryotes > Animals > Mammals > Carnivora)
Derived from the reference map by orthology, which does not show that the pathway is active here.
Class: Metabolism > Glycan biosynthesis and metabolism

N-glycan precursor biosynthesis (module M00055, complete in this genome):
(1) Dolichyl phosphate => N-Acetyl-D-glucosaminyldiphosphodolichol. UDP-N-acetyl-alpha-D-glucosamine + Dolichyl phosphate <=> UMP + N-Acetyl-D-glucosaminyldiphosphodolichol (R05969, EC 2.7.8.15). Catalysed by UDP-N-acetylglucosamine--dolichyl-phosphate N-acetylglucosaminephosphotransferase: DPAGT1 (122483050).
(2) N-Acetyl-D-glucosaminyldiphosphodolichol => N,N'-Chitobiosyldiphosphodolichol. UDP-N-acetyl-D-glucosamine + N-Acetyl-D-glucosaminyldiphosphodolichol <=> UDP + N,N'-Chitobiosyldiphosphodolichol (R05970, EC 2.4.1.141). Catalysed by beta-1,4-N-acetylglucosaminyltransferase: ALG13 (122477611); beta-1,4-N-acetylglucosaminyltransferase: ALG14 (122480806).
(3) N,N'-Chitobiosyldiphosphodolichol => (GlcNAc)2 (Man)1 (PP-Dol)1. GDP-D-mannose + N,N'-Chitobiosyldiphosphodolichol <=> GDP + G00003 (R05972, EC 2.4.1.142). Catalysed by beta-1,4-mannosyltransferase: ALG1 (122471700).
(4) (GlcNAc)2 (Man)1 (PP-Dol)1 => (GlcNAc)2 (Man)2 (PP-Dol)1. GDP-D-mannose + G00003 <=> GDP + G00004 (R05973, EC 2.4.1.132). Catalysed by alpha-1,3/alpha-1,6-mannosyltransferase: ALG2 (122475346).
(5) (GlcNAc)2 (Man)2 (PP-Dol)1 => (GlcNAc)2 (Man)3 (PP-Dol)1. GDP-D-mannose + G00004 <=> GDP + G00005 (R06238, EC 2.4.1.257). Catalysed by alpha-1,3/alpha-1,6-mannosyltransferase: ALG2.
(6) (GlcNAc)2 (Man)3 (PP-Dol)1 => (GlcNAc)2 (Man)4 (PP-Dol)1. G00005 + GDP-D-mannose <=> G10526 + GDP (R06127, EC 2.4.1.131). Catalysed by alpha-1,2-mannosyltransferase: ALG11 (122481880).
(7) (GlcNAc)2 (Man)4 (PP-Dol)1 => (GlcNAc)2 (Man)5 (PP-Dol)1. G10526 + GDP-D-mannose <=> G00006 + GDP (R06128, EC 2.4.1.131). Catalysed by alpha-1,2-mannosyltransferase: ALG11.
(8) (GlcNAc)2 (Man)5 (PP-Dol)1 => (GlcNAc)2 (Man)6 (PP-Dol)1. Dolichyl phosphate D-mannose + G00006 <=> Dolichyl phosphate + G10595 (R06258, EC 2.4.1.258). Catalysed by alpha-1,3-mannosyltransferase: ALG3 (122491666).
(9) (GlcNAc)2 (Man)6 (PP-Dol)1 => (GlcNAc)2 (Man)7 (PP-Dol)1. Dolichyl phosphate D-mannose + G10595 <=> Dolichyl phosphate + G10596 (R06259, EC 2.4.1.259). Catalysed by alpha-1,2-mannosyltransferase: ALG9 (122482944).
(10) (GlcNAc)2 (Man)7 (PP-Dol)1 => (GlcNAc)2 (Man)8 (PP-Dol)1. Dolichyl phosphate D-mannose + G10596 <=> Dolichyl phosphate + G10597 (R06260, EC 2.4.1.260). Catalysed by alpha-1,6-mannosyltransferase: ALG12 (122472969).
(11) (GlcNAc)2 (Man)8 (PP-Dol)1 => (GlcNAc)2 (Man)9 (PP-Dol)1. Dolichyl phosphate D-mannose + G10597 <=> Dolichyl phosphate + G00007 (R06261, EC 2.4.1.261). Catalysed by alpha-1,2-mannosyltransferase: ALG9.
(12) From the substrate of step 1: Dolichyl phosphate => Dolichyl beta-D-glucosyl phosphate. UDP-glucose + Dolichyl phosphate <=> UDP + Dolichyl beta-D-glucosyl phosphate (R01005, EC 2.4.1.117). Catalysed by dolichyl-phosphate beta-glucosyltransferase: ALG5 (122481500).
(13) Dolichyl beta-D-glucosyl phosphate + (GlcNAc)2 (Man)9 (PP-Dol)1 => (Glc)1 (GlcNAc)2 (Man)9 (PP-Dol)1. Dolichyl D-glucosyl phosphate + G00007 <=> Dolichyl phosphate + G10598 (R06262, EC 2.4.1.267). Catalysed by alpha-1,3-glucosyltransferase: ALG6 (122480592).
(14) (Glc)1 (GlcNAc)2 (Man)9 (PP-Dol)1 => (Glc)2 (GlcNAc)2 (Man)9 (PP-Dol)1. Dolichyl D-glucosyl phosphate + G10598 <=> Dolichyl phosphate + G10599 (R06263, EC 2.4.1.265). Catalysed by alpha-1,3-glucosyltransferase: ALG8 (122483289).
(15) (Glc)2 (GlcNAc)2 (Man)9 (PP-Dol)1 => (Glc)3 (GlcNAc)2 (Man)9 (PP-Dol)1. Dolichyl D-glucosyl phosphate + G10599 <=> Dolichyl phosphate + G00008 (R06264, EC 2.4.1.256). Catalysed by alpha-1,2-glucosyltransferase: 122473124.

N-glycan biosynthesis, complex type (module M00075, complete in this genome):
(1) (GlcNAc)3 (Man)5 (Asn)1 => (GlcNAc)3 (Man)3 (Asn)1. G00013 + 2 H2O <=> G00014 + 2 alpha-D-Mannose (R05984, EC 3.2.1.114). Catalysed by alpha-mannosidase II: MAN2A2 (122467536), MAN2A1 (122491884).
(2) (GlcNAc)3 (Man)3 (Asn)1 => (GlcNAc)4 (Man)3 (Asn)1. UDP-N-acetyl-D-glucosamine + G00014 <=> UDP + G00015 (R05985, EC 2.4.1.143). Catalysed by alpha-1,6-mannosyl-glycoprotein beta-1,2-N-acetylglucosaminyltransferase: MGAT2 (122469057).
(3) (GlcNAc)4 (Man)3 (Asn)1 => (GlcNAc)5 (Man)3 (Asn)1. UDP-N-acetyl-D-glucosamine + G00015 <=> UDP + G00019 (R05986, EC 2.4.1.144). Catalysed by beta-1,4-mannosyl-glycoprotein beta-1,4-N-acetylglucosaminyltransferase: MGAT3 (122472780).
(4) From the product of step 2: (GlcNAc)4 (Man)3 (Asn)1 => (GlcNAc)5 (Man)3 (Asn)1. UDP-N-acetyl-D-glucosamine + G00015 <=> UDP + G00020 (R05987, EC 2.4.1.145). Catalysed by alpha-1,3-mannosylglycoprotein beta-1,4-N-acetylglucosaminyltransferase A/B: MGAT4D (122476085), MGAT4B (122485950), MGAT4A (122496742).
(5) (GlcNAc)5 (Man)3 (Asn)1 => (GlcNAc)6 (Man)3 (Asn)1. UDP-N-acetyl-D-glucosamine + G00020 <=> UDP + G00021 (R05991, EC 2.4.1.155). Catalysed by alpha-1,3(6)-mannosylglycoprotein beta-1,6-N-acetyl-glucosaminyltransferase: MGAT5 (122479353); mannosyl alpha-1,6-glycoprotein beta-1,6-N-acetyl-glucosaminyltransferase, isozyme B: MGAT5B (122486134).
(6) (GlcNAc)6 (Man)3 (Asn)1 => (GlcNAc)7 (Man)3 (Asn)1. UDP-N-acetyl-D-glucosamine + G00021 <=> UDP + G00022 (R05992, EC 2.4.1.201). Catalysed by alpha-1,3-mannosylglycoprotein beta-1,4-N-acetylglucosaminyltransferase C: MGAT4C (122472359).
(7) From the product of step 2: (GlcNAc)4 (Man)3 (Asn)1 => Core fucose. GDP-L-fucose + G00015 <=> GDP + Core fucose (R05988, EC 2.4.1.68). Catalysed by glycoprotein 6-alpha-L-fucosyltransferase: FUT8 (122469227).
(8) Core fucose => (Gal)2 (GlcNAc)4 (LFuc)1 (Man)3 (Asn)1. 2 UDP-D-galactose + Core fucose <=> 2 UDP + G00017 (R05989, EC 2.4.1.38). Catalysed by beta-1,4-galactosyltransferase 1: B4GALT1 (122475074); beta-1,4-galactosyltransferase 2: B4GALT2 (122480394); beta-1,4-galactosyltransferase 3: B4GALT3 (122476526).
(9) (Gal)2 (GlcNAc)4 (LFuc)1 (Man)3 (Asn)1 => DS 3. 2 CMP-N-acetylneuraminate + G00017 <=> 2 CMP + DS 3 (R05990, EC 2.4.3.1). Catalysed by beta-galactoside alpha-2,6-sialyltransferase (sialyltransferase 1): ST6GAL1 (122491626).

N-glycan precursor trimming (module M00073, complete in this genome):
(1) (Glc)3 (GlcNAc)2 (Man)9 (Asn)1 => (Glc)2 (GlcNAc)2 (Man)9 (Asn)1. H2O + G00009 <=> beta-D-Glucose + G00171 (R05979, EC 3.2.1.106). Catalysed by mannosyl-oligosaccharide glucosidase: MOGS (122497043).
(2) (Glc)2 (GlcNAc)2 (Man)9 (Asn)1 => (Glc)1 (GlcNAc)2 (Man)9 (Asn)1. H2O + G00171 <=> D-Glucose + G00010 (R05980, EC 3.2.1.207). Catalysed by mannosyl-oligosaccharide alpha-1,3-glucosidase: GANAB (122483887).
(3) (Glc)1 (GlcNAc)2 (Man)9 (Asn)1 => (GlcNAc)2 (Man)9 (Asn)1. H2O + G00010 <=> D-Glucose + G00011 (R05981, EC 3.2.1.207). Catalysed by mannosyl-oligosaccharide alpha-1,3-glucosidase: GANAB.
(4) (GlcNAc)2 (Man)9 (Asn)1 => (GlcNAc)2 (Man)8 (Asn)1. H2O + G00011 <=> D-Mannose + G10694 (R06722, EC 3.2.1.209). Catalysed by endoplasmic reticulum Man9GlcNAc2 1,2-alpha-mannosidase: 122474766, 122475133.
(5) (GlcNAc)2 (Man)8 (Asn)1 => (GlcNAc)2 (Man)5 (Asn)1. G10694 + 3 H2O <=> G00012 + 3 D-Mannose (R12479, EC 3.2.1.113). Catalysed by mannosyl-oligosaccharide alpha-1,2-mannosidase: MAN1C1 (122480097), MAN1A2 (122481011), MAN1A1 (122489929).

Further reactions:
  (Glc)3 (GlcNAc)2 (Man)9 (PP-Dol)1 + Protein asparagine => Dolichyl diphosphate + (Glc)3 (GlcNAc)2 (Man)9 (Asn)1. Protein asparagine + G00008 <=> Dolichyl diphosphate + G00009 (R05976, EC 2.4.99.18). Catalysed by dolichyl-diphosphooligosaccharide---protein glycosyltransferase subunit 4: OST4 (122497352); dolichyl-diphosphooligosaccharide---protein glycosyltransferase: STT3A (122483116), STT3B (122492081); dolichyl-diphosphooligosaccharide---protein glycosyltransferase subunit 1 (ribophorin I): RPN1 (122487586); dolichyl-diphosphooligosaccharide---protein glycosyltransferase subunit 2 (ribophorin II): RPN2 (122496300); dolichyl-diphosphooligosaccharide---protein glycosyltransferase subunit DAD1/OST2: DAD1 (122468864); dolichyl-diphosphooligosaccharide---protein glycosyltransferase subunit DDOST/WBP1: DDOST (122480040); dolichyl-diphosphooligosaccharide---protein glycosyltransferase subunit MAGT1/TUSC3: TUSC3 (122471535), MAGT1 (122477907); oligosaccharyltransferase complex subunit OSTC: 122476078, OSTC (122477648); transmembrane protein 258: TMEM258 (122483868); dolichyl-diphosphooligosaccharide--protein glycosyltransferase subunit KCP2: KRTCAP2 (122476372).
  Dolichol => Dolichyl phosphate. CTP + Dolichol <=> CDP + Dolichyl phosphate (R01018, EC 2.7.1.108). Catalysed by dolichol kinase: DOLK (122474851).
  GDP-mannose + Dolichyl phosphate => Dolichyl phosphate D-mannose. GDP-mannose + Dolichyl phosphate <=> GDP + Dolichyl phosphate D-mannose (R01009, EC 2.4.1.83). Catalysed by dolichol-phosphate mannosyltransferase: DPM1 (122467270); dolichol phosphate-mannose biosynthesis regulatory protein: DPM2 (122474806); dolichol-phosphate mannosyltransferase subunit 3: DPM3 (122476373).
  (GlcNAc)2 (Man)5 (Asn)1 => (GlcNAc)3 (Man)5 (Asn)1. UDP-N-acetyl-D-glucosamine + G00012 <=> UDP + G00013 (R05983, EC 2.4.1.101). Catalysed by alpha-1,3-mannosyl-glycoprotein beta-1,2-N-acetylglucosaminyltransferase: MGAT1 (122485703).
  Dolichyl diphosphate => Dolichyl phosphate. Dolichyl diphosphate + H2O <=> Dolichyl phosphate + Orthophosphate (R01004, EC 3.6.1.43). Catalysed by dolichyldiphosphatase: DOLPP1 (122474322).
  Polyprenol => Dolichol. Dolichol + NADP+ <=> Polyprenol + NADPH + H+ (R12299, EC 1.3.1.94). Catalysed by 3-oxo-5-alpha-steroid 4-dehydrogenase 3 / polyprenol reductase: SRD5A3 (122478868).
  Polyprenol => ditrans,polycis-Polyprenal. Polyprenol + NAD+ <=> ditrans,polycis-Polyprenal + NADH + H+ (R13402, EC 1.1.1.441). Catalysed by polyprenol dehydrogenase [NAD(P)H]: DHRSX (122477473).
  ditrans,polycis-Polyprenal => Dolichal. Dolichal + NADP+ <=> ditrans,polycis-Polyprenal + NADPH + H+ (R13444, EC 1.3.1.94). Catalysed by 3-oxo-5-alpha-steroid 4-dehydrogenase 3 / polyprenol reductase: SRD5A3.
  Dolichal => Dolichol. Dolichol + NADP+ <=> Dolichal + NADPH + H+ (R13403, EC 1.1.1.441). Catalysed by polyprenol dehydrogenase [NAD(P)H]: DHRSX.

Interactions and regulation (reference wiring, genes placed by orthology):
  122474766 [MAN1B]/122475133 [MAN1B] is linked to MAN1C1/MAN1A2/MAN1A1 (relation type not given).
  MAN1C1/MAN1A2/MAN1A1 is linked to MGAT1 (relation type not given).

Other genes on the map:
  ST6GAL2 (122496660): beta-galactoside alpha-2,6-sialyltransferase 2 [K00779; EC 2.4.3.1]

Modules complete in this genome:
  N-glycan precursor biosynthesis (M00055)
  N-glycosylation by oligosaccharyltransferase (M00072)
  N-glycan precursor trimming (M00073)
  N-glycan biosynthesis, complex type (M00075)
